Ligand: DLK1
Organism: Pan troglodytes

Receptors in cell-cell communication lists:
NOTCH1: listed by ConnectomeDB2025; inferred from the human pair; PMID 21419176